Thiamine diphosphate biosynthesis in Paraburkholderia lycopersici

Class: Cofactor biosynthesis. Proteins placed by automatic annotation (unreviewed entries).

Sub-pathway: thiamine phosphate from 4-amino-2-methyl-5-diphosphomethylpyrimidine and 4-methyl-5-(2-phosphoethyl)-thiazole
Step 1 of 1: thiamine phosphate synthase (EC 2.5.1.3). Genes: thiE (SAMN05421548_12739, A0A1G6Y9V3)
  2-(2-carboxy-4-methylthiazol-5-yl)ethyl phosphate + 4-amino-2-methyl-5-(diphosphooxymethyl)pyrimidine + 2 H(+) = thiamine phosphate + CO2 + diphosphate [RHEA:47848]
  4-methyl-5-(2-phosphooxyethyl)-thiazole + 4-amino-2-methyl-5-(diphosphooxymethyl)pyrimidine + H(+) = thiamine phosphate + diphosphate [RHEA:22328]
  2-[(2R,5Z)-2-carboxy-4-methylthiazol-5(2H)-ylidene]ethyl phosphate + 4-amino-2-methyl-5-(diphosphooxymethyl)pyrimidine + 2 H(+) = thiamine phosphate + CO2 + diphosphate [RHEA:47844]

Sub-pathway: thiamine diphosphate from thiamine phosphate
Step 1 of 1: thiamine-phosphate kinase (EC 2.7.4.16). Genes: thiL (SAMN05421548_101227, A0A1G6GRK2)
  thiamine phosphate + ATP = thiamine diphosphate + ADP [RHEA:15913]

Not placed at a step:
Member: phosphomethylpyrimidine synthase (EC 4.1.99.17). Genes: thiC (SAMN05421548_103283, A0A1G6I6S4)
  5-amino-1-(5-phospho-beta-D-ribosyl)imidazole + S-adenosyl-L-methionine = 4-amino-2-methyl-5-(phosphooxymethyl)pyrimidine + CO + 5'-deoxyadenosine + formate + L-methionine + 3 H(+) [RHEA:24840]
Member: thiazole synthase (EC 2.8.1.10). Genes: thiG (SAMN05421548_12740, A0A1G6Y7B9)
  [ThiS sulfur-carrier protein]-C-terminal-Gly-aminoethanethioate + 2-iminoacetate + 1-deoxy-D-xylulose 5-phosphate = [ThiS sulfur-carrier protein]-C-terminal Gly-Gly + 2-[(2R,5Z)-2-carboxy-4-methylthiazol-5(2H)-ylidene]ethyl phosphate + 2 H2O + H(+) [RHEA:26297]
Other members. Genes: SAMN05421548_103118 (A0A1G6HTE0), SAMN05421548_10911 (A0A1G6NEM0)
